Organism: Shewanella oneidensis MR-1
Source: SONE211586Cyc 22.5 (computationally predicted pathway/genome database)

Reactions in order:
1. ATP + L-methionine + H2O => S-adenosyl-L-methionine + phosphate + diphosphate (EC 2.5.1.6)
   enzyme: S-adenosylmethionine synthetase MetK, encoded by metK (SO_0929); located in cytosol
2. S-adenosyl-L-methionine + a demethylated methyl acceptor => S-adenosyl-L-homocysteine + a methylated methyl acceptor + H+ (EC 2.1.1)
   no enzyme is linked to this step in the database
3. S-adenosyl-L-homocysteine + H2O => S-ribosyl-L-homocysteine + adenine (EC 3.2.2.9)
   enzyme: 5-methylthioadenosine nucleosidase/S-adenosylhomocysteine nucleosidase, encoded by SO_3705
   enzyme: 5-methylthioadenosine nucleosidase/S-adenosylhomocysteine nucleosidase MtnN, encoded by mtnN (SO_1322)
4. S-ribosyl-L-homocysteine => L-homocysteine + autoinducer 2 (EC 4.4.1.21)
   enzyme: S-ribosylhomocysteinase LuxS, encoded by luxS (SO_1101); located in cytosol
5. L-serine + L-homocysteine => L-cystathionine + H2O (EC 4.2.1.22)
   no enzyme is linked to this step in the database
6. L-cystathionine + succinate + H+ <=> O-succinyl-L-homoserine + L-cysteine (EC 2.5.1.48)
   enzyme: cystathionine gamma-synthase MetB, encoded by metB (SO_4056); located in cytosol

Genes (5): metK, SO_3705, mtnN, luxS, metB

The pathway described above is: L-cysteine biosynthesis VI (from L-methionine)

Identifier: PWY-I9
Synonyms: reverse transsulfuration; methionine to cysteine transsulfuration
Pathway class: L-cysteine Biosynthesis
Sub-pathways: S-adenosyl-L-methionine biosynthesis
Evidence: computational
